Tricin biosynthesis

Organism: Citrus sinensis
Source: Plant Reactome R-CSI-9609573; GO: flavonoid biosynthetic process (GO:0009813)

Inferred computationally, by protein orthology, from the curated rice pathway; names of forms and residue numbers follow that pathway's proteins.

Parent pathway: Secondary metabolism

Steps (the source gives no order; links and order are inferred where one step's product is used by another):

Step 1. Desaturation of Naringenin
Inputs: naringenin + 2OG + O2
Outputs: apigenin + SUCCA + H2O + CO2
Compartment: cytosol
Catalyst: orange1.1g010779m, flavone synthase activity (EC 1.14.20.5)
Where:
  naringenin = (S)-naringenin
  2OG = 2-oxoglutarate(2-)
  SUCCA = succinate(2-)
Followed by: step 2

Step 2. Conversion of apigenein to luteolin
Inputs: NADPH + apigenin + O2
Outputs: H2O + luteolin + NADP+
Compartment: cytosol
Followed by: step 3

Step 3. Conversion of luteolin to chrysoeriol
Inputs: luteolin + AdoMet
Outputs: Chrysoeriol + AdoHcy
Compartment: cytosol
Where:
  AdoMet = S-adenosyl-L-methionine zwitterion
  Chrysoeriol = 4',5,7-trihydroxy-3'-methoxyflavone
  AdoHcy = S-adenosyl-L-homocysteine zwitterion
Followed by: step 4

Step 4. Conversion of chrysoeriol to selgin
Inputs: Chrysoeriol + O2 + NADPH
Outputs: H2O + Selgin + NADP+
Compartment: cytosol
Catalyst: orange1.1g047593m [endoplasmic reticulum membrane], flavonoid 3'-monooxygenase activity (EC 1.14.14.82)
Where:
  Selgin = 3'-O-methyltricetin
Followed by: step 5

Step 5. Conversion of selgin to tricin
Inputs: Selgin + AdoMet
Outputs: Tricin + AdoHcy
Compartment: cytosol
Catalyst: Homologues of ROMT-9, obsolete luteolin O-methyltransferase activity (EC 2.1.1.42)
Where:
  Tricin = 3',5'-di-O-methyltricetin
  Homologues of ROMT-9 = any of orange1.1g018145m, orange1.1g024350m, orange1.1g041256m, orange1.1g044458m, orange1.1g018366m, orange1.1g035738m, orange1.1g039903m, orange1.1g018576m, orange1.1g018681m, orange1.1g017495m, orange1.1g018405m, orange1.1g024046m, orange1.1g036188m, orange1.1g017595m, orange1.1g047000m, orange1.1g016366m, orange1.1g046424m

Members (19): orange1.1g010779m, orange1.1g016366m, orange1.1g017495m, orange1.1g017595m, orange1.1g018145m, orange1.1g018366m, orange1.1g018405m, orange1.1g018576m, orange1.1g018681m, orange1.1g024046m, orange1.1g024350m, orange1.1g035738m, orange1.1g036188m, orange1.1g039903m, orange1.1g041256m, orange1.1g044458m, orange1.1g046424m, orange1.1g047000m, orange1.1g047593m